Protein lipoylation via endogenous pathway in Psychrobacter immobilis

Class: Protein modification. Proteins placed by automatic annotation (unreviewed entries).

Sub-pathway: protein N(6)-(lipoyl)lysine from octanoyl-[acyl-carrier-protein]
Step 1 of 2: lipoyl(octanoyl) transferase (EC 2.3.1.181). Genes: lipB (C8D84_1035, A0A2V2A450)
  octanoyl-[ACP] + L-lysyl-[protein] = N(6)-octanoyl-L-lysyl-[protein] + holo-[ACP] + H(+) [RHEA:17665]
Step 2 of 2: lipoyl synthase (EC 2.8.1.8). Genes: lipA (C8D84_10135, A0A2V2A8G9)
  [[Fe-S] cluster scaffold protein carrying a second [4Fe-4S](2+) cluster] + N(6)-octanoyl-L-lysyl-[protein] + 2 oxidized [2Fe-2S]-[ferredoxin] + 2 S-adenosyl-L-methionine + 4 H(+) = [[Fe-S] cluster scaffold protein] + N(6)-[(R)-dihydrolipoyl]-L-lysyl-[protein] + 4 Fe(3+) + 2 hydrogen sulfide + 2 5'-deoxyadenosine + 2 L-methionine + 2 reduced [2Fe-2S]-[ferredoxin] [RHEA:16585]
